Pathway: Glycosphingolipid biosynthesis - ganglio series - Fragilariopsis cylindrus
KEGG pathway fcy00604
Organism: Fragilariopsis cylindrus (Eukaryotes > Protists > Stramenopiles > Diatoms)
Projected from a reference pathway through KEGG orthologs, so not all of it need apply to this organism.
Only part of this genome's gene assignments is listed here.
Class: Metabolism > Glycan biosynthesis and metabolism

[Reactions]
* GM2 => GM3. GM2 + H2O <=> GM3 + N-Acetyl-D-galactosamine (R06004, EC 3.2.1.52). Catalysed by hexosaminidase: HEXB1_1 (FRACYDRAFT_138760).

[Other genes on the map]
* ACATN1_1 (FRACYDRAFT_185093): MFS transporter, PAT family, solute carrier family 33 (acetyl-CoA transportor), member 1 [K03372; EC 2.3.1.-]
